Methylglyoxal degradation in Azorhizobium caulinodans ORS 571

Class: Secondary metabolite metabolism. Proteins placed by automatic annotation (unreviewed entries).

Sub-pathway: (R)-lactate from methylglyoxal
Step 2 of 2: hydroxyacylglutathione hydrolase (EC 3.1.2.6). Genes: gloB (AZC_0224, A8IIZ7)
  an S-(2-hydroxyacyl)glutathione + H2O = a 2-hydroxy carboxylate + glutathione + H(+) [RHEA:21864]
